# Acarbose and validamycin biosynthesis - Cellulomonas iranensis
KEGG pathway cira00525
Organism: Cellulomonas iranensis (Prokaryotes > Bacteria > Actinomycetota > Cellulomonas)
Projected from a reference pathway through KEGG orthologs, so not all of it need apply to this organism.
Class: Metabolism > Biosynthesis of other secondary metabolites

Reactions
* alpha-D-Sedoheptulopyranose 7-phosphate => 2-epi-5-epi-Valiolone. alpha-D-Sedoheptulopyranose 7-phosphate <=> 2-epi-5-epi-Valiolone + Orthophosphate (R10937, EC 4.2.3.152). Catalysed by 2-epi-5-epi-valiolone synthase: LFM56_12025.
* 2-epi-5-epi-Valiolone <=> 5-epi-Valiolone (R11079, EC 5.1.3.33). Catalysed by 2-epi-5-epi-valiolone epimerase: LFM56_12045.
* D-Glucose 1-phosphate => dTDP-glucose. dTTP + D-Glucose 1-phosphate <=> Diphosphate + dTDP-glucose (R02328, EC 2.7.7.24). Catalysed by glucose-1-phosphate thymidylyltransferase: rfbA (LFM56_06315).
* dTDP-glucose => dTDP-4-oxo-6-deoxy-D-glucose. dTDP-glucose <=> dTDP-4-oxo-6-deoxy-D-glucose + H2O (R06513, EC 4.2.1.46). Catalysed by dTDP-glucose 4,6-dehydratase: rfbB (LFM56_06145).
